Isopentenyl diphosphate biosynthesis via DXP pathway in Candidatus Kinetoplastidibacterium galati TCC219

Class: Isoprenoid biosynthesis. Proteins placed by automatic annotation (unreviewed entries).

Sub-pathway: isopentenyl diphosphate from 1-deoxy-D-xylulose 5-phosphate
Step 1 of 6: 1-deoxy-D-xylulose-5-phosphate reductoisomerase (EC 1.1.1.267). Genes: dxr (ST1E_0637, M1LY78)
  2-C-methyl-D-erythritol 4-phosphate + NADP(+) = 1-deoxy-D-xylulose 5-phosphate + NADPH + H(+) [RHEA:13717]
Step 2 of 6: 2-C-methyl-D-erythritol 4-phosphate cytidylyltransferase (EC 2.7.7.60). Genes: ispD (ST1E_0860, M1LUF5)
  2-C-methyl-D-erythritol 4-phosphate + CTP + H(+) = 4-CDP-2-C-methyl-D-erythritol + diphosphate [RHEA:13429]
Step 3 of 6: 4-(cytidine 5'-diphospho)-2-C-methyl-D-erythritol kinase (EC 2.7.1.148). Genes: ispE (ST1E_0350, M1M0I3)
  4-CDP-2-C-methyl-D-erythritol + ATP = 4-CDP-2-C-methyl-D-erythritol 2-phosphate + ADP + H(+) [RHEA:18437]
Step 4 of 6: 2-C-methyl-D-erythritol 2,4-cyclodiphosphate synthase (EC 4.6.1.12). Genes: ispF (ST1E_0859, M1LYP4)
  4-CDP-2-C-methyl-D-erythritol 2-phosphate = 2-C-methyl-D-erythritol 2,4-cyclic diphosphate + CMP [RHEA:23864]
Step 5 of 6: (E)-4-hydroxy-3-methylbut-2-enyl-diphosphate synthase (flavodoxin) (EC 1.17.7.3). Genes: ispG (ST1E_0732, M1LYE1)
  (2E)-4-hydroxy-3-methylbut-2-enyl diphosphate + oxidized [flavodoxin] + H2O + 2 H(+) = 2-C-methyl-D-erythritol 2,4-cyclic diphosphate + reduced [flavodoxin] [RHEA:43604]
Step 6 of 6: 4-hydroxy-3-methylbut-2-enyl diphosphate reductase (EC 1.17.7.4). Genes: ispH (ST1E_0754, M1LU85)
  dimethylallyl diphosphate + 2 oxidized [2Fe-2S]-[ferredoxin] + H2O = (2E)-4-hydroxy-3-methylbut-2-enyl diphosphate + 2 reduced [2Fe-2S]-[ferredoxin] + 2 H(+) [RHEA:24825]
  isopentenyl diphosphate + 2 oxidized [2Fe-2S]-[ferredoxin] + H2O = (2E)-4-hydroxy-3-methylbut-2-enyl diphosphate + 2 reduced [2Fe-2S]-[ferredoxin] + 2 H(+) [RHEA:24488]
